L-proline biosynthesis in Hafnia alvei FB1

Class: Amino-acid biosynthesis. Proteins placed by automatic annotation (unreviewed entries).

Sub-pathway: L-glutamate 5-semialdehyde from L-glutamate
Step 1 of 2: glutamate 5-kinase (EC 2.7.2.11). Genes: proB (AT03_17165, A0A097R5E2)
  L-glutamate + ATP = L-glutamyl 5-phosphate + ADP [RHEA:14877]
Step 2 of 2: glutamate-5-semialdehyde dehydrogenase (EC 1.2.1.41). Genes: proA (AT03_17160, A0A097R5E5)
  L-glutamate 5-semialdehyde + phosphate + NADP(+) = L-glutamyl 5-phosphate + NADPH + H(+) [RHEA:19541]

Sub-pathway: L-proline from L-glutamate 5-semialdehyde
Step 1 of 1: pyrroline-5-carboxylate reductase (EC 1.5.1.2). Genes: proC (AT03_21270, A0A097R8I1)
  L-proline + NADP(+) = (S)-1-pyrroline-5-carboxylate + NADPH + 2 H(+) [RHEA:14109]
  L-proline + NAD(+) = (S)-1-pyrroline-5-carboxylate + NADH + 2 H(+) [RHEA:14105]
